Fructose and mannose metabolism - Maribacter cobaltidurans
KEGG pathway marb00051
Organism: Maribacter cobaltidurans (Prokaryotes > Bacteria > Bacteroidota > Maribacter)
Projected from a reference pathway through KEGG orthologs, so not all of it need apply to this organism.
Class: Metabolism > Carbohydrate metabolism

GDP-Man biosynthesis, Fru-6P => GDP-Man (module M01000, complete in this genome)
1. D-Fructose 6-phosphate <=> D-Mannose 6-phosphate. D-Mannose 6-phosphate <=> D-Fructose 6-phosphate (R00772, EC 5.3.1.8). Catalysed by mannose-6-phosphate isomerase: CJ263_14450.
2. D-Mannose 6-phosphate <=> D-Mannose 1-phosphate (R01818, EC 5.4.2.8). Catalysed by phosphomannomutase: glmM (CJ263_18475).
3. D-Mannose 1-phosphate => GDP-mannose. GTP + D-Mannose 1-phosphate <=> Diphosphate + GDP-mannose (R00885, EC 2.7.7.13). Catalysed by mannose-1-phosphate guanylyltransferase: CJ263_12990.

Further reactions
- D-Fructose => D-Fructose 6-phosphate. ATP + D-Fructose <=> ADP + D-Fructose 6-phosphate (R00760, EC 2.7.1.4). Catalysed by fructokinase: CJ263_09110.
- D-Fructose 6-phosphate => D-Fructose 1,6-bisphosphate. ATP + D-Fructose 6-phosphate <=> ADP + D-Fructose 1,6-bisphosphate (R00756, EC 2.7.1.11). Catalysed by 6-phosphofructokinase 1: pfkA (CJ263_00695).
- D-Fructose 1,6-bisphosphate => D-Fructose 6-phosphate. D-Fructose 1,6-bisphosphate + H2O <=> D-Fructose 6-phosphate + Orthophosphate (R00762, EC 3.1.3.11). Catalysed by fructose-1,6-bisphosphatase I: CJ263_05890.
- D-Fructose 1,6-bisphosphate <=> D-Glyceraldehyde 3-phosphate. D-Fructose 1,6-bisphosphate <=> Glycerone phosphate + D-Glyceraldehyde 3-phosphate (R01068, EC 4.1.2.13). Catalysed by fructose-bisphosphate aldolase, class II: CJ263_13730; fructose-bisphosphate aldolase, class I: CJ263_11955.
- D-Glyceraldehyde 3-phosphate <=> Glycerone phosphate (R01015, EC 5.3.1.1). Catalysed by triosephosphate isomerase (TIM): CJ263_02730.
- D-Fructose 1-phosphate <=> Glycerone phosphate + D-Glyceraldehyde (R02568, EC 4.1.2.13). Catalysed by fructose-bisphosphate aldolase, class II: CJ263_13730; fructose-bisphosphate aldolase, class I: CJ263_11955.
- Fructan => D-Fructose. Fructan(n+1) + H2O <=> D-Fructose + Fructan(n) (R00879, EC 3.2.1.80). Catalysed by fructan beta-fructosidase: CJ263_10655.
- alpha-D-Glucose <=> D-Fructose (R00878, EC 5.3.1.5). Catalysed by xylose isomerase: xylA (CJ263_16510).
- D-Sorbitol => alpha-D-Glucose. D-Sorbitol + Oxygen <=> alpha-D-Glucose + Hydrogen peroxide (R11620, EC 1.1.3.41). Catalysed by alditol oxidase: CJ263_03980.
- D-Allose 6-phosphate <=> D-Allulose 6-phosphate (R09030, EC 5.3.1.6). Catalysed by ribose 5-phosphate isomerase B: rpiB (CJ263_08365).
- L-Fucono-1,5-lactone => L-Fuconate. L-Fucono-1,5-lactone + H2O <=> L-Fuconate (R10689, EC 3.1.1.120). Catalysed by L-fucono-1,5-lactonase: CJ263_04605.
- beta-L-Fucopyranose => L-Fucono-1,5-lactone. beta-L-Fucopyranose + NADP+ <=> L-Fucono-1,5-lactone + NADPH + H+ (R13105, EC 1.1.1.435). Catalysed by L-fucose dehydrogenase: CJ263_04600.

Modules complete in this genome
- GDP-Man biosynthesis, Fru-6P => GDP-Man (M01000)
